2697499.4 (emmamglass/ProbioticsAndWomensHealth): Biotin metabolism
Organism: Dietzia massiliensis
6 reactions and 7 genes.
The model file names no subsystems; reactions are grouped by the subsystem or pathway that their identifiers have in BiGG, VMH, KEGG or MetaCyc, so a group may be only a fragment of its pathway.
Identifiers like pca:Pcar_1664 are KEGG genes, often of other species, which seem to stand in for this genome's matching genes.

1. Pimelyl-[Acyl-Carrier Protein] Methyl Ester Hydrolase, EC 3.1.1.85
   O-[S-(6-methoxycarbonylhexanoyl)pantetheine-4'-phosphoryl]-L-serine(1-) residue + H2O <-> 7-Hydroxy-7-oxoheptanoyl-[acyl-carrier protein] + Methanol  (cytosol)
   Genes: pca:Pcar_1664 or fgu:SD28_04415

2. 6-Carboxyhexanoyl-Coa:L-Alanine C-Carboxyhexanoyltransferase (Decarboxylating), EC 2.3.1.47
   L-Alanine + H+ + Pimeloyl-CoA <-> 8-Amino-7-oxononanoate + CoA + CO2  (cytosol)
   Genes: dlu:A6035_02490

3. 7,8-diaminonanoate transaminase, EC 2.6.1.62
   S-Adenosyl-L-methionine + 8-Amino-7-oxononanoate <-> S-Adenosyl-4-methylthio-2-oxobutanoate + 7-8-Diaminononanoate  (cytosol)
   Genes: dit:C3V38_08360

4. 7,8-Diaminononanoate:carbon-dioxide cyclo-ligase, EC 6.3.3.3
   7-8-Diaminononanoate + ATP + CO2 -> Dethiobiotin + ADP + Phosphate + 3 H+  (cytosol)
   Genes: dit:C3V38_08350 or sgl:SG1466

5. Biotin:CoA ligase (AMP-forming), EC 6.2.1.11, 6.3.4.10, 6.3.4.11
   BIOT + ATP -> Biotinyl-5-AMP + PPi  (cytosol)
   Genes: dlu:A6035_04800

6. Biotinyl-5'-AMP:apo-[carboxylase] ligase (AMP-forming), EC 6.3.4.10, 6.3.4.11, 6.3.4.15
   Apo-[carboxylase] + Biotinyl-5-AMP <-> AMP + 2 H+ + Holo-[carboxylase]  (cytosol)
   Genes: dlu:A6035_04800